Organism: Brassica napus
Source: MapMan bin assignment (PLAZA 5.0)

Genes assigned to this bin (18):
A03p05810, A06p41310, A07p12020, A07p20520, A08p09930, A08p26470, A08p34600, A09p03360, A10p25100, C03p06760, C03p73570, C06p19370, C07p17960, C07p36350, C08p12740, C08p12780, C09p03570, C09p63990

MapMan bin: Carbohydrate metabolism > oxidative pentose phosphate pathway > oxidative phase > glucose-6-phosphate dehydrogenase
Identifier: 3.9.1.1
Parent bin: Carbohydrate metabolism > oxidative pentose phosphate pathway > oxidative phase
